Phosphate and sulfur in Giesbergeria anulus ATCC 35958
Subsystem of EMBL GEMs Giesbergeria anulus ATCC 35958, a genome-scale metabolic model of Giesbergeria anulus ATCC 35958. It holds 6 reactions and 1 gene.
The model file names no subsystems; reactions are grouped by the subsystem or pathway that their identifiers have in BiGG, VMH, KEGG or MetaCyc, so a group may be only a fragment of its pathway.

1. FMN dependent monooxygenase  ethanesulfonate (FDMO1)
   O2 + Ethanesulfonate + Flavin mononucleotide reduced -> Acetaldehyde + FMN + H+ + H2O + Sulfite  (cytosol)
   Genes: WP_091450911.1

2. FmnRD dependent monooxygenase  methanesulfonate (FDMO_1)
   Methanesulfonate + O2 + Flavin mononucleotide reduced -> Formaldehyde + FMN + H+ + H2O + Sulfite  (cytosol)
   Genes: WP_091450911.1

3. FMN dependent monooxygenase  butanesulfonate (FDMO2_1)
   O2 + Butanesulfonate + Flavin mononucleotide reduced -> Butanal + FMN + H+ + H2O + Sulfite  (cytosol)
   Genes: WP_091450911.1

4. FMN dependent monooxygenase  taurine (FDMO4_1)
   O2 + Taurine + Flavin mononucleotide reduced -> FMN + H+ + H2O + Sulfite + Aminoacetaldehyde  (cytosol)
   Genes: WP_091450911.1

5. FMN dependent monooxygenase  sulfoacetate (FDMO5_1)
   O2 + Flavin mononucleotide reduced + Sulfoacetate -> FMN + Glyoxylate + H+ + H2O + Sulfite  (cytosol)
   Genes: WP_091450911.1

6. FMN dependent monooxygenase  isethionate (FDMO6_1)
   O2 + Flavin mononucleotide reduced + Isethionate -> FMN + Glycolaldehyde + H+ + H2O + Sulfite  (cytosol)
   Genes: WP_091450911.1